Pathway: DNA replication - Lotus japonicus
KEGG pathway lja03030
Organism: Lotus japonicus (Eukaryotes > Plants > Eudicots > Pea family)
The steps and any description are KEGG's general ones. This genome's genes are matched to them by orthology.
Class: Genetic Information Processing > Replication and repair

## Genes
  Lj4g3v1784860.1: - [K03111]
  Lj6g3v1201400.1: - [K07466]
  Lj4g3v2179300.1: - [K07466]
  Lj4g3v1720810.1: - [K07466]
  Lj0g3v0212309.1: - [K04802]
  Lj6g3v0635240.1: - [K04802]
  Lj0g3v0281719.1: - [K10742; EC 5.6.2.3, 3.1.-.-]
  Lj5g3v1533400.1: - [K04799; EC 3.1.-.-]
  Lj5g3v1533400.2: - [K04799; EC 3.1.-.-]
  Lj5g3v1533400.3: - [K04799; EC 3.1.-.-]
  Lj3g3v3033290.1: - [K10747; EC 6.5.1.1, 6.5.1.6, 6.5.1.7]
  Lj2g3v1880870.1: - [K02320; EC 2.7.7.7]
  Lj0g3v0342979.2: - [K02321]
  Lj0g3v0342979.3: - [K02321]
  Lj0g3v0342979.5: - [K02321]
  Lj0g3v0104259.2: - [K02684; EC 2.7.7.102]
  Lj4g3v2573830.1: - [K02685]
  Lj4g3v2573830.2: - [K02685]
  Lj1g3v1353710.1: - [K02327; EC 2.7.7.7]
  Lj1g3v1353700.1: - [K02327; EC 2.7.7.7]
  Lj1g3v1353710.2: - [K02327; EC 2.7.7.7]
  Lj1g3v4317680.1: - [K02328]
  Lj1g3v4317680.2: - [K02328]
  Lj4g3v0151620.1: - [K03504]
  Lj4g3v0310500.1: - [K03505]
  Lj3g3v2995970.1: - [K02324; EC 2.7.7.7]
  Lj3g3v2995970.2: - [K02324; EC 2.7.7.7]
  Lj2g3v0632440.1: - [K02325; EC 2.7.7.7]
  Lj3g3v2994480.1: - [K02326; EC 2.7.7.7]
  Lj4g3v2263980.1: - [K02540; EC 5.6.2.3]
  Lj4g3v0258690.1: - [K02541; EC 5.6.2.3]
  Lj0g3v0085309.1: - [K02212; EC 5.6.2.3]
  Lj0g3v0085309.2: - [K02212; EC 5.6.2.3]
  Lj0g3v0041639.1: - [K02209; EC 5.6.2.3]
  Lj0g3v0041639.2: - [K02209; EC 5.6.2.3]
  Lj0g3v0059679.1: - [K02542; EC 5.6.2.3]
  Lj1g3v4862820.1: - [K02210; EC 5.6.2.3]
  Lj1g3v1966200.1: - [K10739]
  Lj4g3v2119290.1: - [K10739]
  Lj4g3v2119290.2: - [K10739]
  Lj5g3v0586520.1: - [K10739]
  Lj1g3v4717420.1: - [K10740]
  Lj5g3v2240810.1: - [K10740]
  Lj3g3v2926310.3: - [K10754]
  Lj3g3v2926310.2: - [K10754]
  Lj1g3v0874130.1: - [K10755]
  Lj4g3v1376890.1: - [K10755]
  Lj1g3v0827060.1: - [K10756]
  Lj0g3v0102289.1: - [K10756]
  Lj5g3v2240790.1: - [K10743; EC 3.1.26.4]
  Lj1g3v1991610.1: - [K10744]
  Lj0g3v0080309.1: - [K10745]
